Peptidoglycan biosynthesis in Bacteroides acidifaciens

Class: Cell wall biogenesis. Proteins placed by automatic annotation (unreviewed entries).

Member: D-alanine--D-alanine ligase (EC 6.3.2.4). Genes: ddl (E5356_07075, A0A4S2AXV2)
  2 D-alanine + ATP = D-alanyl-D-alanine + ADP + phosphate + H(+) [RHEA:11224]
Member: UDP-N-acetylmuramate dehydrogenase (EC 1.3.1.98). Genes: murB (E5356_14815, A0A4S2AIY3)
  UDP-N-acetyl-alpha-D-muramate + NADP(+) = UDP-N-acetyl-3-O-(1-carboxyvinyl)-alpha-D-glucosamine + NADPH + H(+) [RHEA:12248]
Member: glutamate racemase (EC 5.1.1.3). Genes: murI (E5356_06755, A0A3L8ADT9)
  L-glutamate = D-glutamate [RHEA:12813]
Member: UDP-N-acetylmuramoyl-L-alanine--D-glutamate ligase (EC 6.3.2.9). Genes: murD (E5356_09980, A0A3L7Z4T6)
  UDP-N-acetyl-alpha-D-muramoyl-L-alanine + D-glutamate + ATP = UDP-N-acetyl-alpha-D-muramoyl-L-alanyl-D-glutamate + ADP + phosphate + H(+) [RHEA:16429]
Member: UDP-N-acetylglucosamine 1-carboxyvinyltransferase (EC 2.5.1.7). Genes: murA (E5356_08480, A0A3L8AA77)
  phosphoenolpyruvate + UDP-N-acetyl-alpha-D-glucosamine = UDP-N-acetyl-3-O-(1-carboxyvinyl)-alpha-D-glucosamine + phosphate [RHEA:18681]
Member: UDP-N-acetylmuramate--L-alanine ligase (EC 6.3.2.8). Genes: murC (E5356_09995, A0A4S2ANJ6)
  UDP-N-acetyl-alpha-D-muramate + L-alanine + ATP = UDP-N-acetyl-alpha-D-muramoyl-L-alanine + ADP + phosphate + H(+) [RHEA:23372]
Member: UDP-N-acetylmuramoyl-L-alanyl-D-glutamate--2,6-diaminopimelate ligase (EC 6.3.2.13). Genes: murE (E5356_09970, A0A4S2AQN0)
  UDP-N-acetyl-alpha-D-muramoyl-L-alanyl-D-glutamate + meso-2,6-diaminopimelate + ATP = UDP-N-acetyl-alpha-D-muramoyl-L-alanyl-gamma-D-glutamyl-meso-2,6-diaminopimelate + ADP + phosphate + H(+) [RHEA:23676]
Member: peptidoglycan glycosyltransferase (EC 2.4.99.28). Genes: mtgA (E5356_17740, A0A4S2AAT9)
  [GlcNAc-(1->4)-Mur2Ac(oyl-L-Ala-gamma-D-Glu-L-Lys-D-Ala-D-Ala)](n)-di-trans,octa-cis-undecaprenyl diphosphate + beta-D-GlcNAc-(1->4)-Mur2Ac(oyl-L-Ala-gamma-D-Glu-L-Lys-D-Ala-D-Ala)-di-trans,octa-cis-undecaprenyl diphosphate = [GlcNAc-(1->4)-Mur2Ac(oyl-L-Ala-gamma-D-Glu-L-Lys-D-Ala-D-Ala)](n+1)-di-trans,octa-cis-undecaprenyl diphosphate + di-trans,octa-cis-undecaprenyl diphosphate + H(+) [RHEA:23708]
Member: UDP-N-acetylmuramoyl-tripeptide--D-alanyl-D-alanine ligase (EC 6.3.2.10). Genes: murF (E5356_08345, A0A4V3RBH3)
  D-alanyl-D-alanine + UDP-N-acetyl-alpha-D-muramoyl-L-alanyl-gamma-D-glutamyl-meso-2,6-diaminopimelate + ATP = UDP-N-acetyl-alpha-D-muramoyl-L-alanyl-gamma-D-glutamyl-meso-2,6-diaminopimeloyl-D-alanyl-D-alanine + ADP + phosphate + H(+) [RHEA:28374]
Member: phospho-N-acetylmuramoyl-pentapeptide-transferase (EC 2.7.8.13). Genes: mraY (E5356_09975, A0A3L8AB61)
  UDP-N-acetyl-alpha-D-muramoyl-L-alanyl-gamma-D-glutamyl-meso-2,6-diaminopimeloyl-D-alanyl-D-alanine + di-trans,octa-cis-undecaprenyl phosphate = di-trans,octa-cis-undecaprenyl diphospho-N-acetyl-alpha-D-muramoyl-L-alanyl-D-glutamyl-meso-2,6-diaminopimeloyl-D-alanyl-D-alanine + UMP [RHEA:28386]
Member: undecaprenyldiphospho-muramoylpentapeptide beta-N-acetylglucosaminyltransferase (EC 2.4.1.227). Genes: murG (E5356_09990, A0A4S2ANJ3)
  di-trans,octa-cis-undecaprenyl diphospho-N-acetyl-alpha-D-muramoyl-L-alanyl-D-glutamyl-meso-2,6-diaminopimeloyl-D-alanyl-D-alanine + UDP-N-acetyl-alpha-D-glucosamine = di-trans,octa-cis-undecaprenyl diphospho-[N-acetyl-alpha-D-glucosaminyl-(1->4)]-N-acetyl-alpha-D-muramoyl-L-alanyl-D-glutamyl-meso-2,6-diaminopimeloyl-D-alanyl-D-alanine + UDP + H(+) [RHEA:31227]
Other members. Genes: E5356_09585 (A0A4S2AP87), E5356_02400 (A0A4S2B1G7)
